Menaquinone biosynthesis in Copsychus sechellarum

Class: Quinol/quinone metabolism. Proteins placed by automatic annotation (unreviewed entries).

Member: 4-hydroxybenzoate polyprenyltransferase (EC 2.5.1.39). Genes: Ubiad1 (COPSEC_R04530, A0A851VNJ9)
  menadiol + (2E,6E,10E)-geranylgeranyl diphosphate = menaquinol-4 + diphosphate [RHEA:74083]
  all-trans-decaprenyl diphosphate + 4-hydroxybenzoate = 4-hydroxy-3-(all-trans-decaprenyl)benzoate + diphosphate [RHEA:44564]
